Pathway: Glyoxylate and dicarboxylate metabolism - Aliarcobacter faecis
KEGG pathway afc00630
Organism: Aliarcobacter faecis (Prokaryotes > Bacteria > Campylobacterota > Aliarcobacter)
Genes are placed on KEGG's reference pathway by orthology. The organism may not use every step.
Class: Metabolism > Carbohydrate metabolism

Glyoxylate cycle (module M00012, partly present)
Step 1: Acetyl-CoA + Oxaloacetate <=> Citrate. Citrate + CoA <=> Acetyl-CoA + H2O + Oxaloacetate (R00351, EC 2.3.3.1, 2.3.3.5). Catalysed by citrate synthase: gltA (AFAEC_1918); 2-methylcitrate synthase: prpC (AFAEC_1950).
Step 2: Citrate <=> cis-Aconitate. Citrate <=> cis-Aconitate + H2O (R01325, EC 4.2.1.3). Catalysed by aconitate hydratase 2 / 2-methylisocitrate dehydratase: acnB (AFAEC_0932).
Step 3: cis-Aconitate <=> Isocitrate. Isocitrate <=> cis-Aconitate + H2O (R01900, EC 4.2.1.3). Catalysed by aconitate hydratase 2 / 2-methylisocitrate dehydratase: acnB.
Step 4: Isocitrate => Glyoxylate. Reaction R00479. No gene is listed for this step.
Step 5: Acetyl-CoA + Glyoxylate => (S)-Malate. Reaction R00472 or R00473 then R10612. No gene is listed for this step.
Step 6: (S)-Malate <=> Oxaloacetate. (S)-Malate + NAD+ <=> Oxaloacetate + NADH + H+ (R00342, EC 1.1.1.37). Catalysed by malate dehydrogenase: mdh (AFAEC_1851).

Further reactions
2-Methylfumaryl-CoA => L-erythro-3-Methylmalyl-CoA. L-erythro-3-Methylmalyl-CoA <=> 2-Methylfumaryl-CoA + H2O (R05076, EC 4.2.1.148). Catalysed by 2-methylfumaryl-CoA hydratase: AFAEC_0403.
2-Phosphoglycolate => Glycolate. 2-Phosphoglycolate + H2O <=> Glycolate + Orthophosphate (R01334, EC 3.1.3.18). Catalysed by phosphoglycolate phosphatase: gph (AFAEC_0038), AFAEC_0970, AFAEC_2139.
Glycolate + Oxygen <=> Glyoxylate + Hydrogen peroxide (R00475, EC 1.1.3.15). Catalysed by glycolate dehydrogenase FAD-linked subunit: AFAEC_0422; glycolate dehydrogenase iron-sulfur subunit: AFAEC_1247.
Hydrogen peroxide => Oxygen. 2 Hydrogen peroxide <=> Oxygen + 2 H2O (R00009, EC 1.11.1.6). Catalysed by catalase: katA (AFAEC_0723).
Glyoxylate + L-Glutamate => 2-Oxoglutarate + Glycine. Glycine + 2-Oxoglutarate <=> Glyoxylate + L-Glutamate (R00372, EC 2.6.1.-). Catalysed by 2-aminoadipate transaminase: AFAEC_0273.
Glyoxylate => Glycine. L-Alanine + Glyoxylate <=> Pyruvate + Glycine (R00369, EC 2.6.1.-). Catalysed by 2-aminoadipate transaminase: AFAEC_0273.
Glycine => L-Serine. 5,10-Methylenetetrahydrofolate + Glycine + H2O <=> Tetrahydrofolate + L-Serine (R00945, EC 2.1.2.1). Catalysed by glycine hydroxymethyltransferase: glyA2 (AFAEC_0891), glyA1 (AFAEC_1557).
Glycine => Ammonia. Glycine + Tetrahydrofolate + NAD+ <=> 5,10-Methylenetetrahydrofolate + Ammonia + CO2 + NADH + H+ (R01221, EC 1.4.1.27). Catalysed by dihydrolipoyl dehydrogenase: lpdA (AFAEC_0827).
Formate <=> CO2. Formate + NAD+ <=> H+ + CO2 + NADH (R00519, EC 1.17.1.9). Catalysed by formate dehydrogenase major subunit: fdhN (AFAEC_0803); formate dehydrogenase iron-sulfur subunit: fdhGIII (AFAEC_0804).
Glycolate => Glyoxylate. Glycolate + Acceptor <=> Glyoxylate + Reduced acceptor (R00476, EC 1.1.99.14). Catalysed by glycolate dehydrogenase FAD-linked subunit: AFAEC_0422; glycolate dehydrogenase iron-sulfur subunit: AFAEC_1247.
L-Glutamate => L-Glutamine. ATP + L-Glutamate + Ammonia <=> ADP + Orthophosphate + L-Glutamine (R00253, EC 6.3.1.2). Catalysed by glutamine synthetase: glnA (AFAEC_0311).
Acetate => Acetyl-CoA. ATP + Acetate + CoA <=> AMP + Diphosphate + Acetyl-CoA (R00235, EC 6.2.1.1). Catalysed by acetyl-CoA synthetase: AFAEC_0404.
N-Formylderivatives => Formate. 10-Formyltetrahydrofolate + H2O <=> Formate + Tetrahydrofolate (R00944, EC 3.5.1.10). Catalysed by formyltetrahydrofolate deformylase: purU (AFAEC_1030).
